Organism: Jimgerdemannia flammicorona. Proteins placed by automatic annotation (unreviewed entries).

Sub-pathway: phosphatidylglycerol from CDP-diacylglycerol
Step 1 of 2: CDP-diacylglycerol--glycerol-3-phosphate 1-phosphatidyltransferase (EC 2.7.8.5). Genes: BC936DRAFT_145950 (A0A433DLS6)
  a CDP-1,2-diacyl-sn-glycerol + sn-glycerol 3-phosphate = a 1,2-diacyl-sn-glycero-3-phospho-(1'-sn-glycero-3'-phosphate) + CMP + H(+) [RHEA:12593]

Pathway: phosphatidylglycerol biosynthesis (phospholipid metabolism) in Jimgerdemannia flammicorona.
